A KEGG organism pathway
Organism: Pseudomonas cavernae (Prokaryotes > Bacteria > other Gammaproteobacteria > Pseudomonas)
Derived from the reference map by orthology, which does not show that the pathway is active here.
Only part of this genome's gene assignments is listed here.

Reaction sequence 1
(1) L-Tyrosine <=> 3-(4-Hydroxyphenyl)pyruvate. L-Tyrosine + 2-Oxoglutarate <=> 3-(4-Hydroxyphenyl)pyruvate + L-Glutamate (R00734, EC 2.6.1.57, 2.6.1.9). Catalysed by histidinol-phosphate aminotransferase: D3880_14865, D3880_18475; aromatic-amino-acid transaminase: D3880_14830.
(2) 3-(4-Hydroxyphenyl)pyruvate => Homogentisate. 3-(4-Hydroxyphenyl)pyruvate + Oxygen <=> Homogentisate + CO2 (R02521, EC 1.13.11.27). Catalysed by 4-hydroxyphenylpyruvate dioxygenase: hppD (D3880_07605).
(3) Homogentisate => 4-Maleylacetoacetate. Homogentisate + Oxygen <=> 4-Maleylacetoacetate (R02519, EC 1.13.11.5). Catalysed by homogentisate 1,2-dioxygenase: D3880_07610.
(4) 4-Maleylacetoacetate <=> 4-Fumarylacetoacetate (R03181, EC 5.2.1.2). Catalysed by maleylacetoacetate isomerase: maiA (D3880_07620).
(5) 4-Fumarylacetoacetate => Acetoacetate + Fumarate. Acetoacetate + Fumarate <=> 4-Fumarylacetoacetate + H2O (R01364, EC 3.7.1.2). Catalysed by fumarylacetoacetate (FAA) hydrolase: D3880_07615.

Further reactions
* 3,4-Dihydroxyphenylacetaldehyde => 3,4-Dihydroxyphenylacetate. 3,4-Dihydroxyphenylacetaldehyde + NAD+ + H2O <=> 3,4-Dihydroxyphenylacetate + NADH + H+ (R03300, EC 1.2.1.39). Catalysed by phenylacetaldehyde dehydrogenase: D3880_11315.
* Tyramine => 4-Hydroxyphenylacetaldehyde. Tyramine + H2O + Oxygen <=> 4-Hydroxyphenylacetaldehyde + Ammonia + Hydrogen peroxide (R02382, EC 1.4.3.4). Catalysed by monoamine oxidase: D3880_04615.
* 4-Hydroxyphenylacetaldehyde <=> 4-Hydroxyphenylacetate. 4-Hydroxyphenylacetaldehyde + NAD+ + H2O <=> 4-Hydroxyphenylacetate + NADH + H+ (R02695, EC 1.2.1.39). Catalysed by phenylacetaldehyde dehydrogenase: D3880_11315.
* 4-Hydroxyphenylacetate => 3,4-Dihydroxyphenylacetate. 4-Hydroxyphenylacetate + Oxygen + NADH + H+ <=> 3,4-Dihydroxyphenylacetate + NAD+ + H2O (R02698, EC 1.14.14.9). Catalysed by 4-hydroxyphenylacetate 3-hydroxylase, reductase component: D3880_11780.
* Succinate semialdehyde => Succinate. Succinate semialdehyde + NAD+ + H2O <=> Succinate + NADH + H+ (R00713, EC 1.2.1.16). Catalysed by succinate-semialdehyde dehydrogenase / glutarate-semialdehyde dehydrogenase: D3880_00565, D3880_02265, D3880_16580.
* Succinate semialdehyde => Succinate. Succinate semialdehyde + NADP+ + H2O <=> Succinate + NADPH + H+ (R00714, EC 1.2.1.16, 1.2.1.79). Catalysed by succinate-semialdehyde dehydrogenase / glutarate-semialdehyde dehydrogenase: D3880_00565, D3880_02265, D3880_16580.
* Dopamine => 3,4-Dihydroxyphenylacetaldehyde. Dopamine + H2O + Oxygen <=> 3,4-Dihydroxyphenylacetaldehyde + Ammonia + Hydrogen peroxide (R04300, EC 1.4.3.4). Catalysed by monoamine oxidase: D3880_04615.
* 3-Methoxytyramine => 3-Methoxy-4-hydroxyphenylacetaldehyde. 3-Methoxytyramine + H2O + Oxygen <=> 3-Methoxy-4-hydroxyphenylacetaldehyde + Hydrogen peroxide + Ammonia (R04890, EC 1.4.3.4). Catalysed by monoamine oxidase: D3880_04615.
* L-Noradrenaline => 3,4-Dihydroxymandelaldehyde. L-Noradrenaline + H2O + Oxygen <=> 3,4-Dihydroxymandelaldehyde + Ammonia + Hydrogen peroxide (R02532, EC 1.4.3.4). Catalysed by monoamine oxidase: D3880_04615.
* L-Normetanephrine => 3-Methoxy-4-hydroxyphenylglycolaldehyde. L-Normetanephrine + H2O + Oxygen <=> 3-Methoxy-4-hydroxyphenylglycolaldehyde + Ammonia + Hydrogen peroxide (R04893, EC 1.4.3.4). Catalysed by monoamine oxidase: D3880_04615.
* L-Adrenaline => 3,4-Dihydroxymandelaldehyde. L-Adrenaline + H2O + Oxygen <=> 3,4-Dihydroxymandelaldehyde + Methylamine + Hydrogen peroxide (R02919, EC 1.4.3.4). Catalysed by monoamine oxidase: D3880_04615.
* L-Metanephrine => 3-Methoxy-4-hydroxyphenylglycolaldehyde. L-Metanephrine + H2O + Oxygen <=> 3-Methoxy-4-hydroxyphenylglycolaldehyde + Hydrogen peroxide + Methylamine (R04894, EC 1.4.3.4). Catalysed by monoamine oxidase: D3880_04615.
* 3,4-Dihydroxyphenylethyleneglycol <=> 3,4-Dihydroxymandelaldehyde. 3,4-Dihydroxyphenylethyleneglycol + NAD+ <=> 3,4-Dihydroxymandelaldehyde + NADH + H+ (R04880, EC 1.1.1.1). Catalysed by S-(hydroxymethyl)glutathione dehydrogenase / alcohol dehydrogenase: D3880_06755, D3880_08290, D3880_10345, D3880_17660.

The pathway described above: Tyrosine metabolism - Pseudomonas cavernae
KEGG pathway pcav00350
Class: Metabolism > Amino acid metabolism

Modules complete in this genome
* Tyrosine degradation, tyrosine => homogentisate (M00044)
